Glycolysis in Aquirufa rosea

Class: Carbohydrate degradation. Proteins placed by automatic annotation (unreviewed entries).

Sub-pathway: D-glyceraldehyde 3-phosphate and glycerone phosphate from D-glucose
Step 2 of 4: glucose-6-phosphate isomerase (EC 5.3.1.9). Genes: pgi (ESB04_00720, A0A4Q1C202)
  alpha-D-glucose 6-phosphate = beta-D-fructose 6-phosphate [RHEA:11816]
Step 3 of 4: 6-phosphofructokinase (EC 2.7.1.11). Genes: pfkA (ESB04_00430, A0A4Q1C223)
  beta-D-fructose 6-phosphate + ATP = beta-D-fructose 1,6-bisphosphate + ADP + H(+) [RHEA:16109]
Step 4 of 4: fructose-bisphosphate aldolase (EC 4.1.2.13). Genes: fbaA (ESB04_09250, A0A4Q1BYQ9)
  beta-D-fructose 1,6-bisphosphate = D-glyceraldehyde 3-phosphate + dihydroxyacetone phosphate [RHEA:14729]

Sub-pathway: D-glyceraldehyde 3-phosphate from glycerone phosphate
Step 1 of 1: triose-phosphate isomerase (EC 5.3.1.1). Genes: tpiA (ESB04_08045, A0A4Q1BZC6)
  D-glyceraldehyde 3-phosphate = dihydroxyacetone phosphate [RHEA:18585]

Sub-pathway: pyruvate from D-glyceraldehyde 3-phosphate
Step 2 of 5: phosphoglycerate kinase (EC 2.7.2.3). Genes: pgk (ESB04_10560, A0A4Q1BY90)
  (2R)-3-phosphoglycerate + ATP = (2R)-3-phospho-glyceroyl phosphate + ADP [RHEA:14801]
Step 3 of 5: phosphoglycerate mutase (2,3-diphosphoglycerate-dependent) (EC 5.4.2.11); phosphoglycerate mutase (2,3-diphosphoglycerate-independent) (EC 5.4.2.12). Genes: gpmI (ESB04_11700, A0A4Q1BX94)
  (2R)-2-phosphoglycerate = (2R)-3-phosphoglycerate [RHEA:15901]
Step 4 of 5: phosphopyruvate hydratase (EC 4.2.1.11). Genes: eno (ESB04_11685, A0A4Q1BXJ3)
  (2R)-2-phosphoglycerate = phosphoenolpyruvate + H2O [RHEA:10164]
Step 5 of 5: pyruvate kinase (EC 2.7.1.40). Genes: pyk (ESB04_06275, A0A4Q1C0A8)
  pyruvate + ATP = phosphoenolpyruvate + ADP + H(+) [RHEA:18157]
